A KEGG organism pathway
Organism: Vitreoscilla massiliensis (Prokaryotes > Bacteria > Betaproteobacteria > Vitreoscilla)
The steps and any description are KEGG's general ones. This genome's genes are matched to them by orthology.
Only part of this genome's gene assignments is listed here.

Reaction sequence 1:
1. L-Aspartate => 4-Phospho-L-aspartate. ATP + L-Aspartate <=> ADP + 4-Phospho-L-aspartate (R00480, EC 2.7.2.4). Catalysed by aspartate kinase: LVJ82_18205.
2. 4-Phospho-L-aspartate => L-Aspartate 4-semialdehyde. L-Aspartate 4-semialdehyde + Orthophosphate + NADP+ <=> 4-Phospho-L-aspartate + NADPH + H+ (R02291, EC 1.2.1.11). Catalysed by aspartate-semialdehyde dehydrogenase: asd (LVJ82_05030).
3. L-Aspartate 4-semialdehyde <=> L-Homoserine. L-Homoserine + NAD+ <=> L-Aspartate 4-semialdehyde + NADH + H+ (R01773, EC 1.1.1.3). Catalysed by homoserine dehydrogenase: LVJ82_03205, LVJ82_06100. Alternatively: L-Homoserine + NADP+ <=> L-Aspartate 4-semialdehyde + NADPH + H+ (R01775, EC 1.1.1.3). Catalysed by homoserine dehydrogenase: LVJ82_03205, LVJ82_06100.
4. L-Homoserine => O-Phospho-L-homoserine. ATP + L-Homoserine <=> ADP + O-Phospho-L-homoserine (R01771, EC 2.7.1.39). Catalysed by homoserine kinase type II: thrB (LVJ82_03140).
5. O-Phospho-L-homoserine => L-Threonine. O-Phospho-L-homoserine + H2O <=> L-Threonine + Orthophosphate (R01466, EC 4.2.3.1). Catalysed by threonine synthase: thrC (LVJ82_01285).

Reaction sequence 2:
1. Glycine + Lipoylprotein <=> [Protein]-S8-aminomethyldihydrolipoyllysine + CO2 (R03425, EC 1.4.4.2). Catalysed by glycine cleavage system P protein (glycine dehydrogenase): gcvP (LVJ82_08060).
2. [Protein]-S8-aminomethyldihydrolipoyllysine + Tetrahydrofolate <=> Dihydrolipoylprotein + 5,10-Methylenetetrahydrofolate + Ammonia (R04125, EC 2.1.2.10). Catalysed by glycine cleavage system T protein (aminomethyltransferase): gcvT (LVJ82_08090).
3. Dihydrolipoylprotein => Lipoylprotein. Dihydrolipoylprotein + NAD+ <=> Lipoylprotein + NADH + H+ (R03815, EC 1.8.1.4). Catalysed by dihydrolipoyl dehydrogenase: LVJ82_11050, lpdA (LVJ82_11225), lpdA (LVJ82_14680).
4. From the substrate of step 2: Glycine + Tetrahydrofolate => Ammonia + 5,10-Methylenetetrahydrofolate. Glycine + Tetrahydrofolate + NAD+ <=> 5,10-Methylenetetrahydrofolate + Ammonia + CO2 + NADH + H+ (R01221, EC 1.4.1.27). Catalysed by glycine cleavage system P protein (glycine dehydrogenase): gcvP; dihydrolipoyl dehydrogenase: LVJ82_11050, lpdA; glycine cleavage system T protein (aminomethyltransferase): gcvT; glycine cleavage system H protein: gcvH (LVJ82_08085).

Reaction sequence 3 (genes listed for only part of it):
1. Betaine => N,N-Dimethylglycine. Reaction R13016.
2. N,N-Dimethylglycine => Sarcosine. Reaction R01564 or R01565 or R13028.
3. Sarcosine => Glycine. Sarcosine + H2O + Oxygen <=> Glycine + Formaldehyde + Hydrogen peroxide (R00610, EC 1.5.3.1). Catalysed by sarcosine oxidase, subunit alpha: LVJ82_17820; sarcosine oxidase, subunit beta: LVJ82_17830; sarcosine oxidase, subunit delta: LVJ82_17825. Alternatively: Sarcosine + Tetrahydrofolate + Oxygen <=> Glycine + 5,10-Methylenetetrahydrofolate + Hydrogen peroxide (R12967, EC 1.5.3.24). Catalysed by sarcosine oxidase, subunit alpha: LVJ82_17820; sarcosine oxidase, subunit beta: LVJ82_17830; sarcosine oxidase, subunit delta: LVJ82_17825.
4. Glycine <=> L-Serine. 5,10-Methylenetetrahydrofolate + Glycine + H2O <=> Tetrahydrofolate + L-Serine (R00945, EC 2.1.2.1). Catalysed by glycine hydroxymethyltransferase: LVJ82_13750.
5. L-Serine => Pyruvate. L-Serine <=> Pyruvate + Ammonia (R00220, EC 4.3.1.17, 4.3.1.19). Catalysed by L-serine dehydratase: LVJ82_14330; threonine dehydratase: ilvA (LVJ82_18350).

Reaction sequence 4 (genes listed for only part of it):
1. 3-Phospho-D-glycerate <=> 3-Phosphonooxypyruvate. Reaction R01513.
2. 3-Phosphonooxypyruvate <=> O-Phospho-L-serine. O-Phospho-L-serine + 2-Oxoglutarate <=> 3-Phosphonooxypyruvate + L-Glutamate (R04173, EC 2.6.1.52). Catalysed by phosphoserine aminotransferase: serC (LVJ82_00265).
3. O-Phospho-L-serine => L-Serine. O-Phospho-L-serine + H2O <=> L-Serine + Orthophosphate (R00582, EC 3.1.3.3). Catalysed by phosphoserine phosphatase: serB (LVJ82_13420).

Further reactions:
- Betaine aldehyde => Betaine. Betaine aldehyde + NAD+ + H2O <=> Betaine + NADH + 2 H+ (R02565, EC 1.2.1.8). Catalysed by betaine-aldehyde dehydrogenase: LVJ82_15440.
- Betaine aldehyde => Betaine. Betaine aldehyde + NADP+ + H2O <=> Betaine + NADPH + 2 H+ (R02566, EC 1.2.1.8). Catalysed by betaine-aldehyde dehydrogenase: LVJ82_15440.
- L-Threonine <=> Glycine. L-Threonine <=> Glycine + Acetaldehyde (R00751, EC 4.1.2.48). Catalysed by threonine aldolase: LVJ82_08390.
- Aminoacetone => Methylglyoxal. Aminoacetone + H2O + Oxygen <=> Methylglyoxal + Ammonia + Hydrogen peroxide (R02529, EC 1.4.3.21). Catalysed by primary-amine oxidase: tynA (LVJ82_01505).
- Creatine => Sarcosine. Creatine + H2O <=> Sarcosine + Urea (R01566, EC 3.5.3.3). Catalysed by creatinase: LVJ82_02760.
- Glycine <=> L-Allothreonine. L-Allothreonine <=> Glycine + Acetaldehyde (R06171, EC 4.1.2.48). Catalysed by threonine aldolase: LVJ82_08390.
- L-Allothreonine => L-2-Amino-3-oxobutanoic acid. L-Allothreonine + NADP+ <=> L-2-Amino-3-oxobutanoic acid + NADPH + H+ (R10851, EC 1.1.1.381). Catalysed by 3-hydroxy acid dehydrogenase / malonic semialdehyde reductase: LVJ82_08650.
- L-Threonine => 2-Oxobutanoate. L-Threonine <=> 2-Oxobutanoate + Ammonia (R00996, EC 4.3.1.19). Catalysed by threonine dehydratase: ilvA.
- L-Serine <=> D-Serine (R00589, EC 5.1.1.10). Catalysed by amino-acid racemase: LVJ82_09510; amino-acid racemase: alr (LVJ82_18025), alr (LVJ82_18030).
- L-Serine => Phosphatidylserine. CDP-diacylglycerol + L-Serine <=> CMP + Phosphatidylserine (R01800, EC 2.7.8.8). Catalysed by CDP-diacylglycerol---serine O-phosphatidyltransferase: pssA (LVJ82_12910).
- L-Serine => L-Tryptophan. L-Serine + Indoleglycerol phosphate <=> L-Tryptophan + D-Glyceraldehyde 3-phosphate + H2O (R02722, EC 4.2.1.20). Catalysed by tryptophan synthase alpha chain: trpA (LVJ82_12775); tryptophan synthase beta chain: trpB (LVJ82_12770).
- D-Glycerate <=> Hydroxypyruvate. D-Glycerate + NAD+ <=> Hydroxypyruvate + NADH + H+ (R01388, EC 1.1.1.29). Catalysed by glycerate dehydrogenase: LVJ82_01675, LVJ82_09175.
- D-Glycerate => 2-Phospho-D-glycerate. D-Glycerate + ATP <=> 2-Phospho-D-glycerate + ADP (R08572, EC 2.7.1.165). Catalysed by glycerate 2-kinase: LVJ82_16055.
- 2-Phospho-D-glycerate <=> 3-Phospho-D-glycerate (R01518, EC 5.4.2.12). Catalysed by 2,3-bisphosphoglycerate-independent phosphoglycerate mutase: gpmI (LVJ82_18475).

The pathway described above: Glycine, serine and threonine metabolism - Vitreoscilla massiliensis
KEGG pathway vms00260
Class: Metabolism > Amino acid metabolism

Modules complete in this genome:
- Threonine biosynthesis, aspartate => homoserine => threonine (M00018)
- Glycine cleavage system (M00621)
